Pathway: Fatty acid degradation - Borreliella afzelii Tom3107
KEGG pathway baft00071
Organism: Borreliella afzelii Tom3107 (Prokaryotes > Bacteria > Spirochaetota > Borreliella)
Projected from a reference pathway through KEGG orthologs, so not all of it need apply to this organism.
Class: Metabolism > Lipid metabolism

Reactions
  3-Oxohexanoyl-CoA <=> Butanoyl-CoA + Acetyl-CoA. Acetyl-CoA + Butanoyl-CoA <=> CoA + 3-Oxohexanoyl-CoA (R01177, EC 2.3.1.9). Catalysed by acetyl-CoA C-acetyltransferase: P612_00535.
  Acetoacetyl-CoA <=> Acetyl-CoA. 2 Acetyl-CoA <=> CoA + Acetoacetyl-CoA (R00238, EC 2.3.1.9). Catalysed by acetyl-CoA C-acetyltransferase: P612_00535.
  Hexadecanoic acid <=> Palmitoyl-CoA. ATP + Hexadecanoic acid + CoA <=> AMP + Palmitoyl-CoA + Diphosphate (R01280, EC 6.2.1.3). Catalysed by long-chain-fatty-acid---CoA ligase: P612_00680, P612_03035.

Modules complete in this genome
  beta-Oxidation, acyl-CoA synthesis (M00086)
